MapMan bin: RNA processing > organelle machinery > RNA modification > C-to-U RNA editing > RNA editing factor (OZ)
Species: Solanum tuberosum
Database: MapMan bin assignment (PLAZA 5.0)
Identifier: 16.11.3.3.3
Parent bin: RNA processing > organelle machinery > RNA modification > C-to-U RNA editing

Genes assigned to this bin (4):
- LOC102585495 (zinc finger protein VAR3, chloroplastic-like)
- LOC102595166 (zinc finger protein VAR3, chloroplastic)
- LOC102587958 (zinc finger protein VAR3, chloroplastic)
- LOC102591527 (uncharacterized LOC102591527)
